MapMan bin: Nutrient uptake > nitrogen assimilation > nitrate uptake system > nitrate-CPK-NLP signalling network > transcription factor (NLP6/7)
Species: Beta vulgaris
Database: MapMan bin assignment (PLAZA 5.0)
Identifier: 25.1.2.4.2
Parent bin: Nutrient uptake > nitrogen assimilation > nitrate uptake system > nitrate-CPK-NLP signalling network

Genes assigned to this bin (1):
- EL10Ac5g12952
